Path2Models BMID000000140280: Toluene degradation
Organism: Mycobacterium intracellulare MOTT-64
2 reactions and 2 genes.
The model assigns no subsystems; reactions are grouped by the KEGG pathway of their KEGG reaction, so a group may be only a fragment of its pathway. Arrows are two-way because the pipeline did not curate directions.

reaction | equation | compartment | EC | gene rule | PMID
MNXR58015_i: dienelactone hydrolase | H2O + 3-Chloro-2-methyldienelactone <=> H(+) + 3-chloro-2-methyl-maleylacetate | intracellular | 3.1.1.45 | OCQ_RS11265 or OCQ_RS17525 | -
MNXR10797_i: dienelactone hydrolase | H2O + 2-chloro-5-methyl-dienelactone <=> H(+) + 2-chloro-5-methyl-maleylacetate | intracellular | 3.1.1.-, 3.1.1.45 | OCQ_RS11265 or OCQ_RS17525 | -

Genes: OCQ_RS11265, OCQ_RS17525